Phosphotransferase system (PTS) - Legionella pneumophila Corby
KEGG pathway lpc02060
Organism: Legionella pneumophila Corby (Prokaryotes > Bacteria > other Gammaproteobacteria > Legionella)
Projected from a reference pathway through KEGG orthologs, so not all of it need apply to this organism.
Class: Environmental Information Processing > Membrane transport

[Interactions and regulation (reference wiring, genes placed by orthology)]
  ptsP activates ptsH by phosphorylation.

[Genes]
  ptsP (LPC_3157): phosphoenolpyruvate protein phosphotransferase PtsP [K08484; EC 2.7.3.9]
  ptsH (LPC_2869): sugar transport PTS system phosphocarrier HPr protein [K08485]
